LPS core biosynthesis in Xanthomonas oryzae pv. oryzae PXO99A

Class: Bacterial outer membrane biogenesis. Proteins placed by automatic annotation (unreviewed entries).

Member: lipid IVA 3-deoxy-D-manno-octulosonic acid transferase (EC 2.4.99.12). Genes: PXO_02622 (A0A0K0GP74)
  lipid IVA (E. coli) + CMP-3-deoxy-beta-D-manno-octulosonate = alpha-Kdo-(2->6)-lipid IVA (E. coli) + CMP + H(+) [RHEA:28066]
